Pathway: Glycolysis / Gluconeogenesis - Massilia forsythiae
KEGG pathway mfy00010
Organism: Massilia forsythiae (Prokaryotes > Bacteria > Betaproteobacteria > Massilia)
The steps and any description are KEGG's general ones. This genome's genes are matched to them by orthology.
Only part of this genome's gene assignments is listed here.
Class: Metabolism > Carbohydrate metabolism

Gluconeogenesis, oxaloacetate => fructose-6P (module M00003, complete in this genome):
1. Oxaloacetate => Phosphoenolpyruvate. GTP + Oxaloacetate <=> GDP + Phosphoenolpyruvate + CO2 (R00431, EC 4.1.1.32). Catalysed by phosphoenolpyruvate carboxykinase (GTP): HH212_09170. Alternatively: ITP + Oxaloacetate <=> IDP + Phosphoenolpyruvate + CO2 (R00726, EC 4.1.1.32). Catalysed by phosphoenolpyruvate carboxykinase (GTP): HH212_09170.
2. Phosphoenolpyruvate <=> 2-Phospho-D-glycerate. 2-Phospho-D-glycerate <=> Phosphoenolpyruvate + H2O (R00658, EC 4.2.1.11). Catalysed by enolase 1/2/3: eno (HH212_14405), eno (HH212_26860).
3. 2-Phospho-D-glycerate <=> 3-Phospho-D-glycerate (R01518, EC 5.4.2.11). Catalysed by 2,3-bisphosphoglycerate-dependent phosphoglycerate mutase: gpmA (HH212_07030), HH212_26865; 2,3-bisphosphoglycerate-dependent phosphoglycerate mutase: HH212_04185.
4. 3-Phospho-D-glycerate <=> 3-Phospho-D-glyceroyl phosphate. ATP + 3-Phospho-D-glycerate <=> ADP + 3-Phospho-D-glyceroyl phosphate (R01512, EC 2.7.2.3). Catalysed by phosphoglycerate kinase: HH212_10755.
5. 3-Phospho-D-glyceroyl phosphate <=> D-Glyceraldehyde 3-phosphate. D-Glyceraldehyde 3-phosphate + Orthophosphate + NAD+ <=> 3-Phospho-D-glyceroyl phosphate + NADH + H+ (R01061, EC 1.2.1.12). Catalysed by glyceraldehyde 3-phosphate dehydrogenase (phosphorylating): gap (HH212_02690).
6. D-Glyceraldehyde 3-phosphate <=> Glycerone phosphate (R01015, EC 5.3.1.1). Catalysed by triosephosphate isomerase (TIM): HH212_15950.
7. Glycerone phosphate + D-Glyceraldehyde 3-phosphate <=> D-Fructose 1,6-bisphosphate. D-Fructose 1,6-bisphosphate <=> Glycerone phosphate + D-Glyceraldehyde 3-phosphate (R01068, EC 4.1.2.13). Catalysed by fructose-bisphosphate aldolase, class II: HH212_10765.
8. D-Fructose 1,6-bisphosphate => D-Fructose 6-phosphate. D-Fructose 1,6-bisphosphate + H2O <=> D-Fructose 6-phosphate + Orthophosphate (R00762, EC 3.1.3.11). Catalysed by fructose-1,6-bisphosphatase I: HH212_12480.

Pyruvate oxidation, pyruvate => acetyl-CoA (module M00307, complete in this genome):
1. Pyruvate + Thiamin diphosphate => 2-(alpha-Hydroxyethyl)thiamine diphosphate. Pyruvate + Thiamin diphosphate <=> 2-(alpha-Hydroxyethyl)thiamine diphosphate + CO2 (R00014, EC 1.2.4.1). Catalysed by pyruvate dehydrogenase E1 component: aceE (HH212_12880).
2. 2-(alpha-Hydroxyethyl)thiamine diphosphate + Enzyme N6-(lipoyl)lysine <=> [Dihydrolipoyllysine-residue acetyltransferase] S-acetyldihydrolipoyllysine + Thiamin diphosphate (R03270, EC 1.2.4.1). Catalysed by pyruvate dehydrogenase E1 component: aceE.
3. [Dihydrolipoyllysine-residue acetyltransferase] S-acetyldihydrolipoyllysine <=> Acetyl-CoA + Enzyme N6-(dihydrolipoyl)lysine. Acetyl-CoA + Enzyme N6-(dihydrolipoyl)lysine <=> CoA + [Dihydrolipoyllysine-residue acetyltransferase] S-acetyldihydrolipoyllysine (R02569, EC 2.3.1.12). Catalysed by pyruvate dehydrogenase E2 component (dihydrolipoyllysine-residue acetyltransferase): aceF (HH212_12885).
* Alternative to steps 1-3: Pyruvate => Acetyl-CoA. Pyruvate + CoA + NAD+ <=> Acetyl-CoA + CO2 + NADH + H+ (R00209, EC 1.2.1.104). Catalysed by pyruvate dehydrogenase E1 component: aceE; dihydrolipoyl dehydrogenase: HH212_08915, lpdA (HH212_12890), lpdA (HH212_15370), HH212_21105; pyruvate dehydrogenase E2 component (dihydrolipoyllysine-residue acetyltransferase): aceF.
4. Enzyme N6-(dihydrolipoyl)lysine <=> Enzyme N6-(lipoyl)lysine. Enzyme N6-(dihydrolipoyl)lysine + NAD+ <=> Enzyme N6-(lipoyl)lysine + NADH + H+ (R07618, EC 1.8.1.4). Catalysed by dihydrolipoyl dehydrogenase: HH212_08915, lpdA, HH212_21105.

Glycolysis (Embden-Meyerhof pathway), glucose => pyruvate (module M00001, partly present):
1. alpha-D-Glucose => alpha-D-Glucose 6-phosphate. ATP + alpha-D-Glucose <=> ADP + alpha-D-Glucose 6-phosphate (R01786, EC 2.7.1.2). Catalysed by glucokinase: HH212_02570, HH212_12735, glk (HH212_12780), glk (HH212_20940), HH212_24540.
2. alpha-D-Glucose 6-phosphate <=> D-Fructose 6-phosphate (R13199, EC 5.3.1.9). Catalysed by glucose-6-phosphate isomerase: pgi (HH212_14075).
3. D-Fructose 6-phosphate => D-Fructose 1,6-bisphosphate. Reaction R00756 or R05805.
4. D-Fructose 1,6-bisphosphate <=> Glycerone phosphate + D-Glyceraldehyde 3-phosphate. Reaction R01068 (HH212_10765), as in step 7 of module M00003.
5. Glycerone phosphate <=> D-Glyceraldehyde 3-phosphate. Reaction R01015 (HH212_15950), as in step 6 of module M00003.
6. D-Glyceraldehyde 3-phosphate <=> 3-Phospho-D-glyceroyl phosphate. Reaction R01061 (gap), as in step 5 of module M00003.
7. 3-Phospho-D-glyceroyl phosphate <=> 3-Phospho-D-glycerate. Reaction R01512 (HH212_10755), as in step 4 of module M00003.
8. 3-Phospho-D-glycerate <=> 2-Phospho-D-glycerate. Reaction R01518 (gpmA, HH212_26865, HH212_04185), as in step 3 of module M00003.
9. 2-Phospho-D-glycerate <=> Phosphoenolpyruvate. Reaction R00658 (eno), as in step 2 of module M00003.
10. Phosphoenolpyruvate => Pyruvate. ATP + Pyruvate <=> ADP + Phosphoenolpyruvate (R00200, EC 2.7.1.40). Catalysed by pyruvate kinase: pyk (HH212_10760).

Further reactions:
* alpha-D-Glucose <=> beta-D-Glucose (R01602, EC 5.1.3.3). Catalysed by aldose 1-epimerase: HH212_02005.
* beta-D-Glucose => beta-D-Glucose 6-phosphate. ATP + beta-D-Glucose <=> ADP + beta-D-Glucose 6-phosphate (R01600, EC 2.7.1.2). Catalysed by glucokinase: HH212_02570, HH212_12735, glk, HH212_24540.
* alpha-D-Glucose 6-phosphate <=> beta-D-Glucose 6-phosphate (R02739, EC 5.3.1.9). Catalysed by glucose-6-phosphate isomerase: pgi.
* alpha-D-Glucose 6-phosphate <=> beta-D-Fructose 6-phosphate (R02740, EC 5.3.1.9). Catalysed by glucose-6-phosphate isomerase: pgi.
* Pyruvate <=> Phosphoenolpyruvate. ATP + Pyruvate + H2O <=> AMP + Phosphoenolpyruvate + Orthophosphate (R00199, EC 2.7.9.2). Catalysed by pyruvate, water dikinase: ppsA (HH212_18490).
* Acetate => Acetyl-CoA. ATP + Acetate + CoA <=> AMP + Diphosphate + Acetyl-CoA (R00235, EC 6.2.1.1). Catalysed by acetyl-CoA synthetase: acs (HH212_02160), HH212_17690.
* Acetaldehyde <=> Acetate. Acetaldehyde + NAD+ + H2O <=> Acetate + NADH + H+ (R00710, EC 1.2.1.3). Catalysed by aldehyde dehydrogenase (NAD+): HH212_03190.
* Acetaldehyde <=> Acetate. Acetaldehyde + NADP+ + H2O <=> Acetate + NADPH + H+ (R00711, EC 1.2.1.-). Catalysed by aldehyde dehydrogenase: HH212_08970.
* Ethanol <=> Acetaldehyde. Ethanol + NADP+ <=> Acetaldehyde + NADPH + H+ (R00746, EC 1.1.1.2). Catalysed by alcohol dehydrogenase (NADP+): HH212_12790, HH212_19915.
* Ethanol <=> Acetaldehyde. Ethanol + NAD+ <=> Acetaldehyde + NADH + H+ (R00754, EC 1.1.1.1). Catalysed by S-(hydroxymethyl)glutathione dehydrogenase / alcohol dehydrogenase: HH212_04120, HH212_09655.
* D-Glucose 1-phosphate <=> alpha-D-Glucose 6-phosphate (R00959, EC 5.4.2.2). Catalysed by phosphoglucomutase: HH212_12720; phosphomannomutase / phosphoglucomutase: HH212_11775.
* Ethanol <=> Acetaldehyde. Ethanol + 2 Ferricytochrome c <=> 2 Ferrocytochrome c + Acetaldehyde + 2 H+ (R05198, EC 1.1.2.8). Catalysed by alcohol dehydrogenase (cytochrome c): HH212_08975.
* Ethanol => Acetaldehyde. Ethanol + Ubiquinone <=> Acetaldehyde + Ubiquinol (R09479, EC 1.1.5.5). Catalysed by alcohol dehydrogenase (quinone), cytochrome c subunit: HH212_25725.

Modules complete in this genome:
* Glycolysis, core module involving three-carbon compounds (M00002)
* Gluconeogenesis, oxaloacetate => fructose-6P (M00003)
* Pyruvate oxidation, pyruvate => acetyl-CoA (M00307)
